A KEGG organism pathway
Organism: Lelliottia jeotgali (Prokaryotes > Bacteria > Enterobacteria > Lelliottia)
Projected from a reference pathway through KEGG orthologs, so not all of it need apply to this organism.

Reaction sequence 1 (genes listed for only part of it)
1) D-Glucose 1-phosphate => dTDP-glucose. dTTP + D-Glucose 1-phosphate <=> Diphosphate + dTDP-glucose (R02328, EC 2.7.7.24). Catalysed by glucose-1-phosphate thymidylyltransferase: LJPFL01_2715.
2) dTDP-glucose => dTDP-4-oxo-6-deoxy-D-glucose. dTDP-glucose <=> dTDP-4-oxo-6-deoxy-D-glucose + H2O (R06513, EC 4.2.1.46). Catalysed by dTDP-glucose 4,6-dehydratase: LJPFL01_2719.
3) dTDP-4-oxo-6-deoxy-D-glucose => dTDP-4-dehydro-beta-L-rhamnose. Reaction R06514. No gene is listed for this step.
4) dTDP-4-dehydro-beta-L-rhamnose => dTDP-L-rhamnose. Reaction R02777. No gene is listed for this step.

Further reactions
D-Glucose 1-phosphate <=> D-Glucose 6-phosphate (R08639, EC 5.4.2.2). Catalysed by phosphoglucomutase: LJPFL01_1257.
1D-myo-Inositol 3-phosphate => myo-Inositol. 1D-myo-Inositol 3-phosphate + H2O <=> myo-Inositol + Orthophosphate (R01187, EC 3.1.3.25). Catalysed by myo-inositol-1(or 4)-monophosphatase: LJPFL01_2717, LJPFL01_3076.
D-Glucose => D-Glucose 6-phosphate. ATP + D-Glucose <=> ADP + D-Glucose 6-phosphate (R00299, EC 2.7.1.2). Catalysed by glucokinase: LJPFL01_2966.

This pathway is Streptomycin biosynthesis - Lelliottia jeotgali.
KEGG pathway lef00521
Class: Metabolism > Biosynthesis of other secondary metabolites
